One subsystem of Gut microbiome atlas model msp_0846, a genome-scale metabolic model of unclassified Cloacibacillus (metagenomic species pangenome msp_0846): 6 reactions.
The model file names no subsystems; reactions are grouped by the subsystem or pathway that their identifiers have in BiGG, VMH, KEGG or MetaCyc, so a group may be only a fragment of its pathway.

1. 4-Hydroxy-2-oxoglutarate glyoxylate-lyase, EC 4.1.3.16, 4.1.1.3, 4.1.2.14
   4-Hydroxy-2-oxoglutarate => Pyruvate + Glyoxalate  (cytosol)

2. Formate:NAD+ oxidoreductase, EC 1.2.1.2
   NAD + Formate => NADH + CO2  (cytosol)

3. glycine synthase, EC 2.1.2.10
   NAD + Glycine + Tetrahydrofolate <=> NADH + CO2 + NH3 + 5-10-Methylenetetrahydrofolate  (cytosol)

4. 2-Phosphoglycolate phosphohydrolase, EC 3.1.3.18
   H2O + 2-Phosphoglycolate => Phosphate + H+ + Glycolate  (cytosol)

5. (S)-2-Hydroxy-acid:oxygen 2-oxidoreductase, EC 1.1.3.15
   O2 + Glycolate => H2O2 + Glyoxalate  (cytosol)

6. Hydroxypyruvate ketol-isomerase, EC 5.3.1.22
   Hydroxypyruvate <=> Tartronate semialdehyde  (cytosol)

Subsystem: Glyoxylate and dicarboxylate metabolism